Chlorocyclohexane and chlorobenzene degradation - Yersinia intermedia
KEGG pathway yin00361
Organism: Yersinia intermedia (Prokaryotes > Bacteria > Enterobacteria > Yersinia)
Projected from a reference pathway through KEGG orthologs, so not all of it need apply to this organism.
Class: Metabolism > Xenobiotics biodegradation and metabolism

Reactions
- 2,5-Dichloro-carboxymethylenebut-2-en-4-olide => 2,5-Dichloro-4-oxohex-2-enedioate. 2,5-Dichloro-carboxymethylenebut-2-en-4-olide + H2O <=> 2,5-Dichloro-4-oxohex-2-enedioate (R06835, EC 3.1.1.45). Catalysed by carboxymethylenebutenolidase: CH53_2053.
- cis-2-Chloro-4-carboxymethylenebut-2-en-1,4-olide => 2-Chloromaleylacetate. cis-2-Chloro-4-carboxymethylenebut-2-en-1,4-olide + H2O <=> 2-Chloromaleylacetate (R05511, EC 3.1.1.45). Catalysed by carboxymethylenebutenolidase: CH53_2053.
- trans-4-Carboxymethylenebut-2-en-4-olide => 2-Maleylacetate. trans-4-Carboxymethylenebut-2-en-4-olide + H2O <=> 2-Maleylacetate (R06838, EC 3.1.1.45). Catalysed by carboxymethylenebutenolidase: CH53_2053.
- cis-4-Carboxymethylenebut-2-en-4-olide => 2-Maleylacetate. cis-4-Carboxymethylenebut-2-en-4-olide + H2O <=> 2-Maleylacetate (R03893, EC 3.1.1.45). Catalysed by carboxymethylenebutenolidase: CH53_2053.
- Protoanemonin => cis-Acetylacrylate. Protoanemonin + H2O <=> cis-Acetylacrylate (R05510, EC 3.1.1.45). Catalysed by carboxymethylenebutenolidase: CH53_2053.
- 2,3,5-Trichlorodienelactone => 2,3,5-Trichloromaleylacetate. 2,3,5-Trichlorodienelactone + H2O <=> 2,3,5-Trichloromaleylacetate (R09136, EC 3.1.1.45). Catalysed by carboxymethylenebutenolidase: CH53_2053.
